NAD(+) biosynthesis in Candidatus Syntropharchaeum caldarium

Class: Cofactor biosynthesis. Proteins placed by automatic annotation (unreviewed entries).

Sub-pathway: NAD(+) from deamido-NAD(+) (L-Gln route)
Step 1 of 1: NAD(+) synthase (glutamine-hydrolyzing) (EC 6.3.5.1). Genes: nadE (SCAL_001749, A0A1F2P7H6)
  deamido-NAD(+) + L-glutamine + ATP + H2O = L-glutamate + AMP + diphosphate + NAD(+) + H(+) [RHEA:24384]

Sub-pathway: NAD(+) from nicotinamide D-ribonucleotide
Step 1 of 1: nicotinamide-nucleotide adenylyltransferase (EC 2.7.7.1). Genes: SCAL_000778 (A0A1F2PA60)
  beta-nicotinamide D-ribonucleotide + ATP + H(+) = diphosphate + NAD(+) [RHEA:21360]

Sub-pathway: iminoaspartate from L-aspartate (dehydrogenase route)
Step 1 of 1: aspartate dehydrogenase (EC 1.4.1.21). Genes: nadX (SCAL_001145, A0A1F2P8T6)
  L-aspartate + NAD(+) + H2O = oxaloacetate + NH4(+) + NADH + H(+) [RHEA:11788]
  L-aspartate + NADP(+) + H2O = oxaloacetate + NH4(+) + NADPH + H(+) [RHEA:11784]

Sub-pathway: quinolinate from iminoaspartate
Step 1 of 1: quinolinate synthase (EC 2.5.1.72). Genes: nadA (SCAL_000033, A0A1F2PAM2)
  iminosuccinate + dihydroxyacetone phosphate = quinolinate + phosphate + 2 H2O + H(+) [RHEA:25888]

Sub-pathway: nicotinate D-ribonucleotide from quinolinate
Step 1 of 1: nicotinate-nucleotide diphosphorylase (carboxylating) (EC 2.4.2.19). Genes: SCAL_000879 (A0A1F2PA39)
  nicotinate beta-D-ribonucleotide + CO2 + diphosphate = quinolinate + 5-phospho-alpha-D-ribose 1-diphosphate + 2 H(+) [RHEA:12733]
